Clusters of the STRING functional association network
Organism: Pristionchus pacificus

Respirasome: WBGene00203480, WBGene00206177, WBGene00271960, WBGene00272012, WBGene00272206, WBGene00274084, WBGene00275440, WBGene00277085, WBGene00278534, WBGene00280471, WBGene00090944, WBGene00092403, WBGene00092405, WBGene00094454, WBGene00097330, WBGene00098223, WBGene00099655, WBGene00101666, WBGene00103393, WBGene00103894, WBGene00105259, WBGene00107003, WBGene00108367, WBGene00109573, WBGene00110476, WBGene00112191, WBGene00112566, WBGene00115719, WBGene00116906
NADH dehydrogenase complex: WBGene00203480, WBGene00206177, WBGene00271960, WBGene00272206, WBGene00274084, WBGene00275440, WBGene00277085, WBGene00278534, WBGene00280471, WBGene00090944, WBGene00092403, WBGene00092405, WBGene00097330, WBGene00099655, WBGene00103393, WBGene00103894, WBGene00105259, WBGene00107003, WBGene00108367, WBGene00110476, WBGene00112191, WBGene00112566, WBGene00115719, WBGene00116906
NADH dehydrogenase complex: WBGene00206177, WBGene00271960, WBGene00278534, WBGene00280471, WBGene00092403, WBGene00092405, WBGene00097330, WBGene00099655, WBGene00103393, WBGene00103894, WBGene00107003, WBGene00110476, WBGene00112191, WBGene00112566, WBGene00115719, WBGene00116906
NADH dehydrogenase complex: WBGene00206177, WBGene00278534, WBGene00280471, WBGene00097330, WBGene00103894, WBGene00110476, WBGene00112566, WBGene00115719
Mitochondrial electron transport, NADH to ubiquinone: WBGene00092405, WBGene00099655, WBGene00107003, WBGene00112191, WBGene00116906
Respiratory chain complex III, and Respiratory-chain NADH dehydrogenase, 49 Kd subunit: WBGene00203480, WBGene00274084, WBGene00275440, WBGene00105259, WBGene00108367
Respiratory chain complex IV: WBGene00272012, WBGene00094454, WBGene00098223, WBGene00101666, WBGene00109573
Mitochondrial respiratory chain complex IV, and Peptidase M16 inactive domain: WBGene00272484, WBGene00274081, WBGene00089948, WBGene00109480, WBGene00111182
NADH dehydrogenase complex assembly, and Acyl-CoA dehydrogenase, C-terminal domain: WBGene00111607, WBGene00272782, WBGene00280214, WBGene00090277, WBGene00094585
Mixed, incl. Chitin catabolic process, and Basic region leucin zipper: WBGene00205474, WBGene00206039, WBGene00272686, WBGene00274206, WBGene00274758, WBGene00277662, WBGene00276659, WBGene00278287, WBGene00277795, WBGene00279330, WBGene00279716, WBGene00281029, WBGene00281614, WBGene00282861, WBGene00282143, WBGene00283216, WBGene00281120, WBGene00283215, WBGene00090949, WBGene00091133, WBGene00091489, WBGene00091492, WBGene00092332, WBGene00093754, WBGene00094781, WBGene00095212, WBGene00095426, WBGene00096743, WBGene00097075, WBGene00097310, WBGene00097662, WBGene00097748, WBGene00101760, WBGene00103796, WBGene00104964, WBGene00105603, WBGene00106071, WBGene00106699, WBGene00107509, WBGene00107920, WBGene00107948, WBGene00108242, WBGene00109091, WBGene00109408, WBGene00110268, WBGene00114226, WBGene00114697, WBGene00115194, WBGene00116896, WBGene00118804
Mixed, incl. Chitin catabolic process, and Macrophage migration inhibitory factor (MIF): WBGene00206039, WBGene00272686, WBGene00274206, WBGene00277662, WBGene00276659, WBGene00278287, WBGene00279716, WBGene00281029, WBGene00282861, WBGene00282143, WBGene00281120, WBGene00283215, WBGene00090949, WBGene00091133, WBGene00092332, WBGene00093754, WBGene00095212, WBGene00096743, WBGene00097310, WBGene00103796, WBGene00105603, WBGene00106071, WBGene00106699, WBGene00107509, WBGene00107948, WBGene00108242, WBGene00109091, WBGene00109408, WBGene00114697, WBGene00115194, WBGene00116896, WBGene00118804
Mixed, incl. Glyco_18, and Tuberculosis: WBGene00272686, WBGene00274206, WBGene00277662, WBGene00276659, WBGene00278287, WBGene00279716, WBGene00281029, WBGene00282861, WBGene00281120, WBGene00283215, WBGene00090949, WBGene00091133, WBGene00092332, WBGene00093754, WBGene00095212, WBGene00096743, WBGene00097310, WBGene00105603, WBGene00106071, WBGene00106699, WBGene00107509, WBGene00107948, WBGene00108242, WBGene00109408, WBGene00114697, WBGene00115194, WBGene00116896
Mixed, incl. Glyco_18, and Tuberculosis: WBGene00276659, WBGene00281029, WBGene00282861, WBGene00283215, WBGene00090949, WBGene00091133, WBGene00092332, WBGene00095212, WBGene00096743, WBGene00097310, WBGene00106071, WBGene00106699, WBGene00107509, WBGene00107948, WBGene00108242, WBGene00109408, WBGene00114697, WBGene00116896
Mixed, incl. Glyco_18, and Insulinase (Peptidase family M16): WBGene00283215, WBGene00090949, WBGene00091133, WBGene00092332, WBGene00095212, WBGene00106071, WBGene00106699, WBGene00107948, WBGene00108242, WBGene00114697, WBGene00116896
Insulinase (Peptidase family M16), and ATF6-mediated unfolded protein response: WBGene00283215, WBGene00092332, WBGene00095212, WBGene00108242, WBGene00116896
Chitinase activity, and Growth factor binding: WBGene00272686, WBGene00274206, WBGene00278287, WBGene00281120, WBGene00093754, WBGene00105603
Basic region leucin zipper, and IRE1-TRAF2-ASK1 complex: WBGene00205474, WBGene00274758, WBGene00279330, WBGene00283216, WBGene00091489, WBGene00091492, WBGene00094781, WBGene00095426, WBGene00097075, WBGene00097662, WBGene00097748, WBGene00101760, WBGene00104964, WBGene00107920, WBGene00110268, WBGene00114226
CREB phosphorylation, and Basic region leucin zipper: WBGene00205474, WBGene00279330, WBGene00094781, WBGene00095426, WBGene00097075, WBGene00097662, WBGene00097748, WBGene00101760, WBGene00107920, WBGene00114226
CREB phosphorylation, and Positive regulation of dauer entry: WBGene00094781, WBGene00097075, WBGene00097662, WBGene00097748, WBGene00114226
Positive regulation of transcription from RNA polymerase II promoter involved in unfolded protein response, and Basic region leucin zipper: WBGene00274758, WBGene00283216, WBGene00091489, WBGene00091492, WBGene00104964, WBGene00110268
Mixed, incl. Peptidase family M3, and Peptidase family M49: WBGene00205380, WBGene00272121, WBGene00272269, WBGene00272914, WBGene00277627, WBGene00282021, WBGene00089793, WBGene00098594, WBGene00113363, WBGene00118458
Peptidase family M3, and Prolyl oligopeptidase family: WBGene00272269, WBGene00277627, WBGene00089793, WBGene00098594, WBGene00113363
Mixed, incl. Serine transport, and Ferritin-like domain: WBGene00095197, WBGene00100323, WBGene00102657, WBGene00110783, WBGene00113652, WBGene00114837, WBGene00117379
Mixed, incl. Potassium channel inhibitor activity, and Protein maturation by [2Fe-2S] cluster transfer: WBGene00090651, WBGene00091057, WBGene00103861, WBGene00106712, WBGene00118068
Mixed, incl. Phosphatidic acid transfer activity, and Cardiolipin biosynthetic process: WBGene00204187, WBGene00277431, WBGene00278483, WBGene00283270, WBGene00097560, WBGene00112904, WBGene00117206
HDR through Single Strand Annealing (SSA), and Nucleotide excision repair: WBGene00203407, WBGene00202939, WBGene00272462, WBGene00275907, WBGene00275007, WBGene00276090, WBGene00276724, WBGene00277965, WBGene00280624, WBGene00281239, WBGene00281813, WBGene00282344, WBGene00284813, WBGene00089710, WBGene00089742, WBGene00089865, WBGene00090524, WBGene00092716, WBGene00092835, WBGene00093749, WBGene00098647, WBGene00099305, WBGene00099527, WBGene00099865, WBGene00100222, WBGene00100558, WBGene00101525, WBGene00101672, WBGene00102296, WBGene00102740, WBGene00102747, WBGene00103560, WBGene00103902, WBGene00103910, WBGene00104498, WBGene00104775, WBGene00104787, WBGene00104878, WBGene00106570, WBGene00106896, WBGene00107190, WBGene00107367, WBGene00107456, WBGene00107656, WBGene00107973, WBGene00108402, WBGene00108460, WBGene00109368, WBGene00109405, WBGene00110538, WBGene00112161, WBGene00113209, WBGene00113329, WBGene00114129, WBGene00114986, WBGene00115072, WBGene00116865, WBGene00117346, WBGene00117562, WBGene00117729
HDR through Single Strand Annealing (SSA), and Homologous recombination: WBGene00202939, WBGene00275907, WBGene00275007, WBGene00276724, WBGene00280624, WBGene00281239, WBGene00281813, WBGene00282344, WBGene00284813, WBGene00089710, WBGene00089865, WBGene00090524, WBGene00092716, WBGene00093749, WBGene00098647, WBGene00099305, WBGene00099865, WBGene00100222, WBGene00100558, WBGene00102740, WBGene00102747, WBGene00103910, WBGene00104498, WBGene00104775, WBGene00104787, WBGene00104878, WBGene00106570, WBGene00106896, WBGene00107656, WBGene00107973, WBGene00108402, WBGene00108460, WBGene00109368, WBGene00110538, WBGene00114129, WBGene00114986, WBGene00115072, WBGene00117562, WBGene00117729
Recombinational repair, and C-terminal domain of RIG-I: WBGene00202939, WBGene00275907, WBGene00276724, WBGene00280624, WBGene00281239, WBGene00281813, WBGene00089865, WBGene00093749, WBGene00099865, WBGene00102740, WBGene00104498, WBGene00104787, WBGene00104878, WBGene00106570, WBGene00107973, WBGene00108460, WBGene00109368, WBGene00114986, WBGene00115072, WBGene00117729
Mixed, incl. Double-strand break repair via synthesis-dependent strand annealing, and ERCC4 domain: WBGene00276724, WBGene00280624, WBGene00281239, WBGene00281813, WBGene00093749, WBGene00099865, WBGene00104498, WBGene00104878, WBGene00107973, WBGene00109368, WBGene00115072
Double-strand break repair via synthesis-dependent strand annealing, and Error-prone translesion synthesis: WBGene00280624, WBGene00281239, WBGene00099865, WBGene00104878, WBGene00109368, WBGene00115072
ERCC4 domain, and Cellular response to UV: WBGene00276724, WBGene00281813, WBGene00093749, WBGene00104498, WBGene00107973
Mixed, incl. C-terminal domain of RIG-I, and DNA topoisomerase type I (single strand cut, ATP-independent) activity: WBGene00202939, WBGene00089865, WBGene00104787, WBGene00106570, WBGene00117729
HDR through Single Strand Annealing (SSA), and Breast cancer carboxy-terminal domain: WBGene00275007, WBGene00282344, WBGene00284813, WBGene00089710, WBGene00090524, WBGene00092716, WBGene00098647, WBGene00099305, WBGene00100222, WBGene00100558, WBGene00102747, WBGene00103910, WBGene00104775, WBGene00106896, WBGene00107656, WBGene00108402, WBGene00110538, WBGene00114129, WBGene00117562
HDR through Single Strand Annealing (SSA), and Sensing of DNA Double Strand Breaks: WBGene00275007, WBGene00282344, WBGene00089710, WBGene00098647, WBGene00099305, WBGene00100222, WBGene00100558, WBGene00102747, WBGene00103910, WBGene00104775, WBGene00107656, WBGene00108402, WBGene00114129
Sensing of DNA Double Strand Breaks, and Flap-structured DNA binding: WBGene00275007, WBGene00282344, WBGene00089710, WBGene00104775, WBGene00107656, WBGene00114129
Telomere C-strand (Lagging Strand) Synthesis, and Epsilon DNA polymerase complex: WBGene00272462, WBGene00276090, WBGene00277965, WBGene00089742, WBGene00092835, WBGene00099527, WBGene00101525, WBGene00101672, WBGene00102296, WBGene00103560, WBGene00103902, WBGene00107190, WBGene00107367, WBGene00107456, WBGene00109405, WBGene00112161, WBGene00113209, WBGene00116865, WBGene00117346
DNA replication initiation, and Mismatch repair (MMR) directed by MSH2:MSH3 (MutSbeta): WBGene00277965, WBGene00089742, WBGene00099527, WBGene00101672, WBGene00102296, WBGene00103902, WBGene00107367, WBGene00112161, WBGene00113209, WBGene00116865, WBGene00117346
Replisome: WBGene00277965, WBGene00099527, WBGene00101672, WBGene00103902, WBGene00107367, WBGene00113209
DNA replication factor C complex, and Ctf18 RFC-like complex: WBGene00272462, WBGene00276090, WBGene00092835, WBGene00101525, WBGene00103560, WBGene00107190, WBGene00107456
Mismatch repair: WBGene00202718, WBGene00273970, WBGene00282936, WBGene00281864, WBGene00090436, WBGene00100595, WBGene00104782, WBGene00111930, WBGene00113222, WBGene00115654
